A KEGG organism pathway
Organism: Ahaetulla prasina (Asian vine snake) (Eukaryotes > Animals > Reptiles > Squamata)
Genes are placed on KEGG's reference pathway by orthology. The organism may not use every step.

## Reactions
  2-Aminoethylphosphonate => CMP-2-aminoethylphosphonate. CTP + 2-Aminoethylphosphonate <=> Diphosphate + CMP-2-aminoethylphosphonate (R04247, EC 2.7.7.14). Catalysed by ethanolamine-phosphate cytidylyltransferase: PCYT2 (131193661).
  CMP-2-aminoethylphosphonate => Diacylglyceryl-2-aminoethylphosphonate. CMP-2-aminoethylphosphonate + 1,2-Diacyl-sn-glycerol <=> CMP + Diacylglyceryl-2-aminoethylphosphonate (R04920, EC 2.7.8.1). Catalysed by ethanolaminephosphotransferase: SELENOI (131188981); choline/ethanolamine phosphotransferase: CEPT1 (131196028).
  N-Trimethyl-2-aminoethylphosphonate => CMP-N-trimethyl-2-aminoethylphosphonate. CTP + N-Trimethyl-2-aminoethylphosphonate <=> Diphosphate + CMP-N-trimethyl-2-aminoethylphosphonate (R02590, EC 2.7.7.15). Catalysed by choline-phosphate cytidylyltransferase: PCYT1B (131199785), PCYT1A (131200712).
  CMP-N-trimethyl-2-aminoethylphosphonate => Diacylglyceryl-N-trimethyl-2-aminoethylphosphonate. CMP-N-trimethyl-2-aminoethylphosphonate + 1,2-Diacyl-sn-glycerol <=> CMP + Diacylglyceryl-N-trimethyl-2-aminoethylphosphonate (R04922, EC 2.7.8.2). Catalysed by diacylglycerol cholinephosphotransferase: CHPT1 (131202027); choline/ethanolamine phosphotransferase: CEPT1.

The pathway described above: Phosphonate and phosphinate metabolism - Ahaetulla prasina (Asian vine snake)
KEGG pathway apri00440
Class: Metabolism > Metabolism of other amino acids

Natural products containing carbon-phosphorous bonds, so-called C-P compounds, are derivatives of phosphonate and phosphinate with substitution of alkyl group for hydrogen of phosphorus-hydrogen bonds. C-P compounds have been found in many organisms, but only protists and bacteria, mostly Actinobacteria, have biosynthetic capacity. A common reaction in the biosynthetic pathway is C-P bond forming reaction from phosphoenolpyruvate (PEP) to phosphonopyruvate (PnPy) catalyzed by PEP phosphomutase. 2-Aminoethylphosphonate (AEP) is the most abundant C-P compound in the natural world. AEP derivatives include phosphonoprotein, phosphonoglycan, and phosphonolipid. Other known C-P compounds are bioactive substances used in medicine (antibiotics) and agriculture (herbicide) such as fosfomycin, FR-33289, rhizocticin, and bialaphos.
